# Solute transport > primary active transport > V-type ATPase complex > membrane V0 subcomplex

Organism: Citrus clementina
Source: MapMan bin assignment (PLAZA 5.0)

Solute transport > primary active transport > V-type ATPase complex > membrane V0 subcomplex > subunit a (2):
- LOC18033936 (V-type proton ATPase subunit a3)
- LOC18035664 (V-type proton ATPase subunit a1)

Solute transport > primary active transport > V-type ATPase complex > membrane V0 subcomplex > subunit c (5):
- LOC18054057 (V-type proton ATPase subunit c''1)
- LOC18041768 (V-type proton ATPase 16 kDa proteolipid subunit)
- LOC18036562 (V-type proton ATPase 16 kDa proteolipid subunit)
- LOC18034865 (V-type proton ATPase 16 kDa proteolipid subunit)
- LOC18040206 (V-type proton ATPase 16 kDa proteolipid subunit)

Solute transport > primary active transport > V-type ATPase complex > membrane V0 subcomplex > subunit d (1):
- LOC18038006 (V-type proton ATPase subunit d2)

Solute transport > primary active transport > V-type ATPase complex > membrane V0 subcomplex > subunit e (1):
- LOC18054951 (V-type proton ATPase subunit e1)

Identifier: 24.1.1.1
Parent bin: Solute transport > primary active transport > V-type ATPase complex
Child terms with annotated genes: Solute transport > primary active transport > V-type ATPase complex > membrane V0 subcomplex > subunit a (2); Solute transport > primary active transport > V-type ATPase complex > membrane V0 subcomplex > subunit c (5); Solute transport > primary active transport > V-type ATPase complex > membrane V0 subcomplex > subunit d (1); Solute transport > primary active transport > V-type ATPase complex > membrane V0 subcomplex > subunit e (1)
